One subsystem of Lelliottia_amnigena_S16_bc16_testmultiplegenomes (TheMEMOLab/SalmonMicrobialGenomeAtlas_SMGA), a genome-scale metabolic model of Lelliottia amnigena: 3 reactions and 3 genes.

1. Glucose-1-Phosphate Thymidylyltransferase, EC 2.7.7.24
   dTTP + D-Glucose 1-phosphate + H+ -> dTDP-glucose(2-) + Diphosphate  (cytosol)
   Genes: Lelliottia_amnigena_S16_bc16__testmultiplegenomes.RAST.CDS.4166

2. DTDPglucose 4, 6-Dehydratase, EC 4.2.1.46
   dTDP-glucose(2-) -> dTDP-4-dehydro-6-deoxy-alpha-D-glucose(2-) + H2O  (cytosol)
   Genes: Lelliottia_amnigena_S16_bc16__testmultiplegenomes.RAST.CDS.4164

3. UDP-4-amino-4-deoxy-L-arabinose--oxoglutarate aminotransferase
   L-glutamate + UDP-4-ketopentose <-> 2-Oxoglutarate + UDP-4-amino-4-deoxy-L-arabinose  (cytosol)
   Genes: Lelliottia_amnigena_S16_bc16__testmultiplegenomes.RAST.CDS.4849

Genes: Lelliottia_amnigena_S16_bc16__testmultiplegenomes.RAST.CDS.4166, Lelliottia_amnigena_S16_bc16__testmultiplegenomes.RAST.CDS.4849, Lelliottia_amnigena_S16_bc16__testmultiplegenomes.RAST.CDS.4164

Subsystem: Nucleotide sugar metabolism